Pyrimidine metabolism in Bryobacter aggregatus MPL3
Subsystem of EMBL GEMs Bryobacter aggregatus MPL3, a genome-scale metabolic model of Bryobacter aggregatus MPL3. It holds 4 reactions and 3 genes.
The model file names no subsystems; reactions are grouped by the subsystem or pathway that their identifiers have in BiGG, VMH, KEGG or MetaCyc, so a group may be only a fragment of its pathway.

1. DCTP deaminase (DCTPD2), EC 3.5.4.13
   CTP + H+ + H2O => Ammonium + UTP  (cytosol)
   Genes: WP_031498055.1

2. Pyrimidine-nucleoside phosphorylase (cytosine) (PYNP1), EC 2.4.2.2
   Cytosine + Alpha-D-Ribose 1-phosphate => Cytidine + Phosphate  (cytosol)
   Genes: WP_031500618.1

3. ITP:cytidine 5'-phosphotransferase (ITCY), EC 2.7.1.48
   Cytidine + ITP => CMP + H+ + IDP  (cytosol)
   Genes: WP_031498821.1

4. Uridine kinase (ITP:Uridine) (URIK3), EC 2.7.1.48
   ITP + Uridine => H+ + IDP + UMP  (cytosol)
   Genes: WP_031498821.1

Genes: WP_031498055.1, WP_031498821.1, WP_031500618.1